Oxalate degradation in Azospirillum palustre

Class: Metabolic intermediate degradation. Proteins placed by automatic annotation (unreviewed entries).

Sub-pathway: CO(2) and formate from oxalate
Step 1 of 2: formyl-CoA transferase (EC 2.8.3.16). Genes: frc (CRT60_33425, A0A2B8B0A1), frc (CRT60_15855, A0A2B8BCE9)
  formyl-CoA + oxalate = oxalyl-CoA + formate [RHEA:16545]
